Gut microbiome atlas model msp_1153: Purine metabolism
Organism: Dialister sp. UBA1703 (metagenomic species pangenome msp_1153)
65 reactions.
The model file names no subsystems; reactions are grouped by the subsystem or pathway that their identifiers have in BiGG, VMH, KEGG or MetaCyc, so a group may be only a fragment of its pathway.

reaction | equation | compartment | EC | gene rule | PMID
rxn00062: ATP phosphohydrolase (protein-secreting) | H2O + ATP -> ADP + Phosphate + H+ | cytosol | 3.6.1.3, 3.6.1.5, 3.6.1.8, 3.6.1.15, 3.6.3.1, 3.6.3.2, 3.6.3.3, 3.6.3.4, 3.6.3.5, 3.6.3.6, 3.6.3.7, 3.6.3.8, 3.6.3.9, 3.6.3.10, 3.6.3.11, 3.6.3.12, 3.6.3.14, 3.6.3.15, 3.6.3.16, 3.6.3.17, 3.6.3.18, 3.6.3.19, 3.6.3.20, 3.6.3.21, 3.6.3.22, 3.6.3.23, 3.6.3.24, 3.6.3.25, 3.6.3.26, 3.6.3.27, 3.6.3.28, 3.6.3.29, 3.6.3.30, 3.6.3.31, 3.6.3.32, 3.6.3.33, 3.6.3.34, 3.6.3.35, 3.6.3.36, 3.6.3.37, 3.6.3.38, 3.6.3.39, 3.6.3.40, 3.6.3.41, 3.6.3.42, 3.6.3.43, 3.6.3.44, 3.6.3.46, 3.6.3.47, 3.6.3.48, 3.6.3.49, 3.6.3.50, 3.6.3.51, 3.6.3.52, 3.6.3.53, 3.6.4.1, 3.6.4.2, 3.6.4.3, 3.6.4.4, 3.6.4.5, 3.6.4.6, 3.6.4.7, 3.6.4.8, 3.6.4.9, 3.6.4.10, 3.6.4.11, 3.6.1.- | - | -
rxn00065: ATP pyrophosphate-lyase (cyclizing) | ATP -> PPi + cAMP | cytosol | 4.6.1.1 | - | -
rxn00131: AMP phosphoribohydrolase | H2O + AMP <-> ribose-5-phosphate + Adenine | cytosol | 3.2.2.4 | - | -
rxn00139: AMP:pyrophosphate phosphoribosyltransferase | PRPP + Adenine -> PPi + AMP | cytosol | 2.4.2.7, 2.4.2.8 | - | -
rxn00927: Adenosine ribohydrolase | H2O + Adenosine <-> D-Ribose + Adenine | cytosol | 3.2.2.1, 3.2.2.7, 3.2.2.8 | - | -
rxn01226: Guanosine ribohydrolase | H2O + Guanosine <-> D-Ribose + Guanine | cytosol | 3.2.2.1, 3.2.2.8 | - | -
rxn01299: Inosine ribohydrolase | H2O + Inosine <-> D-Ribose + HYXN | cytosol | 3.2.2.1, 3.2.2.2, 3.2.2.8 | - | -
rxn01545: Xanthosine ribohydrolase | H2O + Xanthosine <-> D-Ribose + XAN | cytosol | 3.2.2.1, 3.2.2.8 | - | -
rxn01544: XMP:pyrophosphate phosphoribosyltransferase | PRPP + XAN -> PPi + XMP | cytosol | 2.4.2.22, 2.4.2.8 | - | -
rxn00834: IMP:NAD+ oxidoreductase | H2O + NAD + IMP <-> NADH + H+ + XMP | cytosol | 1.1.1.205 | - | -
rxn00916: Xanthosine-5'-phosphate:ammonia ligase (AMP-forming) | ATP + NH3 + XMP <-> PPi + AMP + H+ + GMP | cytosol | 6.3.4.1, 6.3.5.2 | - | -
rxn00239: ATP:(d)GMP phosphotransferase | ATP + GMP <-> ADP + GDP | cytosol | 2.7.4.8 | - | -
rxn00913: Guanosine 5'-monophosphate phosphohydrolase | H2O + GMP -> Phosphate + H+ + Guanosine | cytosol | 3.1.3.5, 3.1.3.5 | - | -
rxn01548: guanosine:orthophosphate ribosyltransferase | Phosphate + H+ + Guanosine <-> Guanine + Ribose 1-phosphate | cytosol | 2.4.2.1, 2.4.2.15 | - | -
rxn00915: GMP:pyrophosphate phosphoribosyltransferase | PRPP + Guanine -> PPi + GMP | cytosol | 2.4.2.7, 2.4.2.8, 2.4.2.22 | - | -
rxn01225: Guanine aminohydrolase | H2O + H+ + Guanine -> NH3 + XAN | cytosol | 3.5.4.3 | - | -
rxn01649: Xanthosine:orthophosphate ribosyltransferase | Phosphate + H+ + Xanthosine <-> XAN + Ribose 1-phosphate | cytosol | 2.4.2.1 | - | -
rxn01138: Adenosine:orthophosphate ribosyltransferase | Phosphate + H+ + Adenosine <-> Adenine + Ribose 1-phosphate | cytosol | 2.4.2.1 | - | -
rxn01859: Deoxyadenosine:orthophosphate ribosyltransferase | Phosphate + H+ + Deoxyadenosine <-> Adenine + deoxyribose-1-phosphate | cytosol | 2.4.2.1, 2.4.2.4 | - | -
rxn01446: Deoxyguanosine:orthophosphate ribosyltransferase | Phosphate + H+ + Deoxyguanosine <-> Guanine + deoxyribose-1-phosphate | cytosol | 2.4.2.1, 2.4.2.4 | - | -
rxn01985: Deoxyinosine:orthophosphate ribosyltransferase | Phosphate + H+ + Deoxyinosine <-> HYXN + deoxyribose-1-phosphate | cytosol | 2.4.2.1, 2.4.2.4 | - | -
rxn00836: IMP:pyrophosphate phosphoribosyltransferase | PRPP + HYXN -> PPi + IMP | cytosol | 2.4.2.8 | - | -
rxn00831: Inosine 5'-monophosphate phosphohydrolase | H2O + IMP -> Phosphate + H+ + Inosine | cytosol | 3.1.3.5, 3.1.3.5 | - | -
rxn01358: inosine:orthophosphate ribosyltransferase | Phosphate + H+ + Inosine <-> HYXN + Ribose 1-phosphate | cytosol | 2.4.2.1, 2.4.2.15 | - | -
rxn00832: IMP 1,2-hydrolase (decyclizing) | H2O + IMP <-> FAICAR | cytosol | 3.5.4.10 | - | -
rxn00838: IMP:L-aspartate ligase (GDP-forming) | GTP + L-Aspartate + IMP <-> Phosphate + GDP + 2 H+ + Adenylosuccinate | cytosol | 6.3.4.4 | - | -
rxn00800: N6-(1,2-Dicarboxyethyl)AMP AMP-lyase | Adenylosuccinate <-> AMP + Fumarate | cytosol | 4.3.2.2 | - | -
rxn03136: 1-(5'-Phosphoribosyl)-5-amino-4-(N-succinocarboxamide)-imidazole | SAICAR <-> Fumarate + AICAR | cytosol | 4.3.2.2 | - | -
rxn03137: 10-Formyltetrahydrofolate:5'-phosphoribosyl-5-amino-4- | 10-Formyltetrahydrofolate + AICAR -> Tetrahydrofolate + FAICAR | cytosol | 2.1.2.3 | - | -
rxn00917: Xanthosine-5'-phosphate:L-glutamine amido-ligase (AMP-forming) | H2O + ATP + L-Glutamine + XMP -> PPi + AMP + L-Glutamate + H+ + GMP | cytosol | 6.3.5.2 | - | -
rxn01961: Xanthosine 5'-phosphate phosphohydrolase | H2O + XMP -> Phosphate + H+ + Xanthosine | cytosol | 3.1.3.5, 3.1.3.5 | - | -
rxn00132: Adenosine 5'-monophosphate phosphohydrolase | H2O + AMP -> Phosphate + H+ + Adenosine | cytosol | 3.1.3.5, 3.1.3.5 | - | -
rxn00237: ATP:nucleoside-diphosphate phosphatransferase | ATP + GDP <-> ADP + GTP | cytosol | 2.7.4.6 | - | -
rxn00238: ATP:nucleoside-diphosphate phosphatransferase | ATP + NDP <-> ADP + NTP | cytosol | 2.7.4.6 | - | -
rxn00301: Guanosine 5'-triphosphate pyrophosphohydrolase | H2O + GTP -> PPi + GMP | cytosol | 3.6.1.8, 3.6.1.19 | - | -
rxn00303: ATP:GTP 3'-pyrophosphotransferase | ATP + GTP -> AMP + Guanosine 5'-triphosphate,3'-diphosphate | cytosol | 2.7.6.5 | - | -
rxn02449: Guanosine 3'-diphosphate 5'-triphosphate 5'-phosphohydrolase | H2O + Guanosine 5'-triphosphate,3'-diphosphate -> Phosphate + H+ + Guanosine 3',5'-bis(diphosphate) | cytosol | 3.6.1.11, 3.6.1.40 | - | -
rxn00307: GTP pyrophosphate-lyase (cyclizing) | GTP -> PPi + cGMP | cytosol | 4.6.1.1, 4.6.1.2 | - | -
rxn00515: ATP:nucleoside-diphosphate phosphatransferase | ATP + IDP <-> ADP + ITP | cytosol | 2.7.4.6 | - | -
rxn00514: Inosine 5'-triphosphate pyrophosphohydrolase | H2O + ITP -> PPi + IMP | cytosol | 3.6.1.8, 3.6.1.19 | - | -
rxn00562: (-)-Ureidoglycolate urea-lyase | Ureidoglycolate -> Glyoxalate + Urea | cytosol | 4.3.2.3 | - | -
rxn00775: ADPribose ribophosphohydrolase | H2O + ADPribose -> AMP + ribose-5-phosphate | cytosol | 3.6.1.13 | - | -
rxn00790: 5-Phosphoribosylamine:pyrophosphate phosphoribosyltransferase | H2O + L-Glutamine + PRPP -> PPi + L-Glutamate + 5-Phosphoribosylamine | cytosol | 2.4.2.14 | - | -
rxn02895: 5-Phospho-D-ribosylamine:glycine ligase (ADP-forming) | ATP + Glycine + 5-Phosphoribosylamine -> ADP + Phosphate + H+ + GAR | cytosol | 6.3.4.13 | - | -
rxn03004: 10-Formyltetrahydrofolate:5'-phosphoribosylglycinamide | 10-Formyltetrahydrofolate + GAR -> H+ + Tetrahydrofolate + N-Formyl-GAR | cytosol | 2.1.2.2 | - | -
rxn03084: 5'-Phosphoribosylformylglycinamide:L-glutamine amido-ligase | H2O + ATP + L-Glutamine + N-Formyl-GAR -> ADP + Phosphate + L-Glutamate + H+ + 5'-Phosphoribosylformylglycinamidine | cytosol | 6.3.5.3 | - | -
rxn02937: 2-(Formamido)-N1-(5-phosphoribosyl)acetamidine cyclo-ligase | ATP + 5'-Phosphoribosylformylglycinamidine <-> ADP + Phosphate + H+ + AIR | cytosol | 6.3.3.1 | - | -
rxn02938: 1-(5-Phospho-D-ribosyl)-5-amino-4-imidazolecarboxylate carboxy-lyase | H+ + 5'-Phosphoribosyl-4-carboxy-5-aminoimidazole <-> CO2 + AIR | cytosol | 4.1.1.21 | - | -
rxn01962: XTP pyrophosphohydrolase | H2O + XTP -> PPi + XMP | cytosol | 3.6.1.19 | - | -
rxn02517: ATP:nucleoside-diphosphate phosphatransferase | ATP + dIDP <-> ADP + dITP | cytosol | 2.7.4.6 | - | -
rxn02518: 2'-Deoxyinosine-5'-triphosphate pyrophosphohydrolase | H2O + dITP -> PPi + dIMP | cytosol | 3.6.1.19 | - | -
rxn02521: 2',3'-Cyclic AMP 3'-nucleotidohydrolase | H2O + 2',3'-Cyclic AMP -> 3'-AMP | cytosol | 3.1.4.16 | - | -
rxn01139: 3'-Adenosine monophosphate phosphohydrolase | H2O + 3'-AMP -> Phosphate + H+ + Adenosine | cytosol | 3.1.3.6 | - | -
rxn03039: 1-(5'-Phosphoribosyl)-5-amino-4-imidazolecarboxamide:pyrophosphate | PRPP + 5-Amino-4-imidazolecarboxyamide -> PPi + AICAR | cytosol | 2.4.2.7 | - | -
rxn03147: 1-(5-Phosphoribosyl)-5-amino-4-carboxyimidazole:L-aspartate ligase | ATP + L-Aspartate + 5'-Phosphoribosyl-4-carboxy-5-aminoimidazole -> ADP + Phosphate + 2 H+ + SAICAR | cytosol | 6.3.2.6 | - | -
rxn03483: 2',3'-Cyclic GMP 3'-nucleotidohydrolase | H2O + 2',3'-Cyclic GMP -> Gp | cytosol | 3.1.4.16 | - | -
rxn01549: Guanosine 3'-phosphate phosphohydrolase | H2O + Gp -> Phosphate + H+ + Guanosine | cytosol | 3.1.3.6 | - | -
rxn05115: 5-carboxyamino-1-(5-phospho-D-ribosyl)imidazole carboxymutase | 5'-Phosphoribosyl-4-carboxy-5-aminoimidazole -> H+ + 5-phosphoribosyl-5-carboxyaminoimidazole | cytosol | 5.4.99.18 | - | -
rxn05233: Ribonucleotide reductase: GDP | GDP + trdrd -> H2O + dGDP + trdox | cytosol | 1.17.4.1 | - | -
rxn01353: ATP:nucleoside-diphosphate phosphatransferase | ATP + dGDP <-> ADP + dGTP | cytosol | 2.7.4.6 | - | -
rxn01351: 2'-Deoxyguanosine 5'-triphosphate pyrophosphohydrolase | H2O + dGTP -> PPi + dGMP | cytosol | 3.6.1.19 | - | -
rxn01445: 2'-Deoxyguanosine 5'-monophosphate phosphohydrolase | H2O + dGMP -> Phosphate + H+ + Deoxyguanosine | cytosol | 3.1.3.5, 3.1.3.5 | - | -
rxn01352: dGTP triphosphohydrolase | H+ + Deoxyguanosine + Triphosphate -> H2O + dGTP | cytosol | 3.1.5.1 | - | -
rxn01509: ATP:(d)GMP phosphotransferase | ATP + dGMP <-> ADP + dGDP | cytosol | 2.7.4.12, 2.7.4.8 | - | -
rxn05234: Ribonucleotide reductase: GTP | GTP + trdrd -> H2O + dGTP + trdox | cytosol | 1.17.4.2 | - | -